Organism: Pseudomonas saponiphila. Proteins placed by automatic annotation (unreviewed entries).

Other members. Genes: SAMN05216178_4233 (A0A1H4RKE8)

Pathway: nitrate reduction (assimilation) (nitrogen metabolism) in Pseudomonas saponiphila.
